Organism: Polaribacter pectinis. Proteins placed by automatic annotation (unreviewed entries).

Sub-pathway: acetyl-CoA from acetate
Step 1 of 2: acetate kinase (EC 2.7.2.1). Genes: ackA (H9W90_07025, A0A7G9LE06)
  acetate + ATP = acetyl phosphate + ADP [RHEA:11352]
Step 2 of 2: phosphate acetyltransferase (EC 2.3.1.8). Genes: pta (H9W90_07020, A0A7G9LE05)
  acetyl-CoA + phosphate = acetyl phosphate + CoA [RHEA:19521]

Pathway: acetyl-CoA biosynthesis (metabolic intermediate biosynthesis) in Polaribacter pectinis.
